A KEGG organism pathway
Organism: Mycobacterium xenopi (Prokaryotes > Bacteria > Actinomycetota > Mycobacterium)
The steps and any description are KEGG's general ones. This genome's genes are matched to them by orthology.

## Reactions
  di-trans,poly-cis-Undecaprenyl diphosphate => di-trans,poly-cis-Undecaprenyl phosphate. di-trans,poly-cis-Undecaprenyl diphosphate + H2O <=> di-trans,poly-cis-Undecaprenyl phosphate + Orthophosphate (R05627, EC 3.6.1.27). Catalysed by undecaprenyl-diphosphatase: uppP (MYXE_22910).
  UDP-N-acetyl-D-glucosamine + di-trans,poly-cis-Undecaprenyl phosphate => N-Acetyl-alpha-D-glucosaminyl-diphospho-ditrans,octacis-undecaprenol. UDP-N-acetyl-D-glucosamine + di-trans,poly-cis-Undecaprenyl phosphate <=> N-Acetyl-alpha-D-glucosaminyl-diphospho-ditrans,octacis-undecaprenol + UMP (R12859, EC 2.7.8.33). Catalysed by UDP-GlcNAc:undecaprenyl-phosphate/decaprenyl-phosphate GlcNAc-1-phosphate transferase: wecA (MYXE_16290).

This pathway is Teichoic acid biosynthesis - Mycobacterium xenopi.
KEGG pathway mxe00552
Class: Metabolism > Glycan biosynthesis and metabolism
